EMBL GEMs Streptomyces cattleya NRRL 8057 DSM 46488: Methionine Metabolism
Organism: Streptomyces cattleya NRRL 8057 DSM 46488
20 reactions and 15 genes.
The model file names no subsystems; reactions are grouped by the subsystem or pathway that their identifiers have in BiGG, VMH, KEGG or MetaCyc, so a group may be only a fragment of its pathway.

- Acetyl-CoA + L-Homoserine <-> CoA + O Acetyl L homoserine in the cytosol. Homoserine O trans acetylase (EC 2.3.1.31), encoded by WP_014140998.1.
- Hydrogen sulfide + O Acetyl L homoserine -> Acetate + H+ + L-Homocysteine in the cytosol. O acetylhomoserine  thiol  lyase (EC 2.5.1.49), encoded by WP_014143906.1.
- S-Adenosyl-L-homocysteine + H2O <-> Adenosine + L-Homocysteine in the cytosol. Adenosylhomocysteinase (EC 3.3.1.1), encoded by WP_014142777.1.
- L-Homocysteine + L-Serine -> L-Cystathionine + H2O in the cytosol. Cystathionine beta synthase (EC 4.2.1.22), encoded by WP_014142843.1.
- L-Cystathionine + H2O -> 2-Oxobutanoate + L-Cysteine + Ammonium in the cytosol. Cystathionine g lyase (EC 4.4.1.1), encoded by WP_014143906.1.
- L-Cysteine + O Acetyl L homoserine -> Acetate + L-Cystathionine + H+ in the cytosol. Metb1 (EC 2.5.1.48), encoded by WP_014143906.1 or WP_014626851.1.
- L-Cystathionine + H2O -> L-Homocysteine + Ammonium + Pyruvate in the cytosol. Cystathionine b-lyase (EC 4.4.1.8), encoded by WP_014143906.1.
- S-Adenosyl-L-methionine + L-Homocysteine -> S-Adenosyl-L-homocysteine + H+ + L-Methionine in the cytosol. Homocysteine S-methyltransferase (EC 2.1.1.10), encoded by WP_014144148.1 or WP_014145368.1.
- S-Adenosyl-L-methionine + Cytosine <-> S-Adenosyl-L-homocysteine + H+ + 5-Methylcytosine in the cytosol. Cytosine 5 methyltransferase (EC 2.1.1.37), no gene assigned.
- ATP + H2O + L-Methionine -> S-Adenosyl-L-methionine + Phosphate + Diphosphate in the cytosol. Methionine adenosyltransferase (EC 2.5.1.6), encoded by WP_014146050.1.
- H2O + L-Methionine -> 2-Oxobutanoate + Ammonium + Methanethiol in the cytosol. Methionine g lyase (EC 4.4.1.11), encoded by WP_014141584.1.
- Hydrogen peroxide + L-Methionine -> H2O + L-Methionine Sulfoxide in the cytosol. Methionine oxidation (spontaneous), spontaneous (no gene).
- L-Methionine Sulfoxide + Reduced thioredoxin -> H2O + L-Methionine + Oxidized thioredoxin in the cytosol. L-methionine-S-oxide reductase (EC 1.8.4.14), encoded by (WP_014142926.1 and WP_014144552.1) or (WP_014143578.1 and WP_014144552.1) or (WP_014144552.1 and WP_014151344.1).
- Hydrogen peroxide + L-Methionine -> H2O + L-methionine-R-sulfoxide in the cytosol. Methionine oxidation 2 (spontaneous), spontaneous (no gene).
- L-methionine-R-sulfoxide + Reduced thioredoxin -> H2O + L-Methionine + Oxidized thioredoxin in the cytosol. L-methionine-R-sulfoxide reductase (EC 1.8.4.14), encoded by WP_014145404.1.
- 5-Methyltetrahydrofolate + L-Homocysteine -> H+ + L-Methionine + 5,6,7,8-Tetrahydrofolate in the cytosol. Methionine synthase (EC 2.1.1.13), encoded by WP_014145858.1.
- L-Cysteine + O-Succinyl-L-homoserine -> L-Cystathionine + H+ + Succinate in the cytosol. O-succinylhomoserine lyase (L-cysteine) (EC 2.5.1.48), encoded by WP_014143906.1.
- L-Homoserine + Succinyl-CoA -> CoA + O-Succinyl-L-homoserine in the cytosol. Homoserine O-succinyltransferase (EC 2.3.1.46), no gene assigned.
- Hydrogen sulfide + O-Succinyl-L-homoserine -> H+ + L-Homocysteine + Succinate in the cytosol. O-succinylhomoserine lyase (H2S) (EC 2.5.1.48), encoded by WP_014143906.1.
- H2O + O-Succinyl-L-homoserine -> 2-Oxobutanoate + H+ + Ammonium + Succinate in the cytosol. O succinylhomoserine lyase  elimination   reversible (EC 4.2.99.9), encoded by WP_014143906.1.